Organism: Simplicispira metamorpha. Proteins placed by automatic annotation (unreviewed entries).

Sub-pathway: glutaryl-CoA from L-lysine
Step 6 of 6: dihydrolipoyllysine-residue succinyltransferase (EC 2.3.1.61). Genes: EV674_11141 (A0A4R2N9K7)
  N(6)-[(R)-dihydrolipoyl]-L-lysyl-[protein] + succinyl-CoA = N(6)-[(R)-S(8)-succinyldihydrolipoyl]-L-lysyl-[protein] + CoA [RHEA:15213]

Pathway: L-lysine degradation via saccharopine pathway (amino-acid degradation) in Simplicispira metamorpha.
